A KEGG organism pathway
Organism: Haliaeetus leucocephalus (bald eagle) (Eukaryotes > Animals > Birds > Accipitriformes)
Derived from the reference map by orthology, which does not show that the pathway is active here.
Only part of this genome's gene assignments is listed here.

Interactions and regulation (reference wiring, genes placed by orthology)
- RPTOR binds MTOR.
- MTOR binds MLST8.
- The complex of RPTOR + MTOR + MLST8 inhibits the complex of ULK2 + ATG13 + ATG101 by phosphorylation.
- The complex of RPTOR + MTOR + MLST8 activates IGBP1.
- IGBP1 activates PPP2CB/PPP2CA.
- PPP2CB/PPP2CA inhibits the complex of ULK2 + ATG13 + ATG101 by dephosphorylation.
- ULK2 activates ATG13.
- ATG13 binds ATG101.
- PIK3C3 activates 1-Phosphatidyl-D-myo-inositol by phosphorylation.
- ATG10 activates ATG12.
- ATG5 binds ATG12.
- ATG16L1 binds the complex of ATG12 + ATG5.
- The complex of ATG16L1 + ATG12 + ATG5 indirectly activates GABARAPL1.
- The complex of ATG16L1 + ATG12 + ATG5 activates ATG3.
- ATG3 activates GABARAPL1.
- ATG4A/ATG4C/104827890 [ATG4] activates GABARAPL1.
- ATG4A/ATG4C/104827890 [ATG4] inhibits the complex of GABARAPL1 + Phosphatidylethanolamine.
- ATG7 activates ATG12 and GABARAPL1.

Genes
- PIK3C3 (104830887): phosphatidylinositol 3-kinase [K00914; EC 2.7.1.137]
- PPP2CB (104836787): serine/threonine-protein phosphatase 2A catalytic subunit [K04382; EC 3.1.3.16]
- PPP2CA (104838850): serine/threonine-protein phosphatase 2A catalytic subunit [K04382; EC 3.1.3.16]
- MTOR (104837898): serine\/threonine-protein kinase mTOR [K07203; EC 2.7.11.1]
- RPTOR (104838680): regulatory associated protein of mTOR [K07204]
- MLST8 (104833655): target of rapamycin complex subunit LST8 [K08266]
- ULK2 (104835635): serine\/threonine-protein kinase ULK2 isoform X1 [K08269; EC 2.7.11.1]
- ATG13 (104839688): autophagy-related protein 13 [K08331]
- PIK3R4 (104832039): phosphoinositide 3-kinase regulatory subunit 4 [K08333; EC 2.7.11.1]
- BECN1 (104842954): beclin [K08334]
- ATG12 (104828593): ubiquitin-like protein ATG12 [K08336]
- ATG7 (104842235): ubiquitin-like modifier-activating enzyme ATG7 [K08337]
- ATG5 (104835412): autophagy-related protein 5 [K08339]
- GABARAPL1 (104836661): GABA(A) receptor-associated protein [K08341]
- 104827890: cysteine protease ATG4 [K08342; EC 3.4.22.-]
- ATG4A (104832691): cysteine protease ATG4 [K08342; EC 3.4.22.-]
- ATG4C (104840975): cysteine protease ATG4 [K08342; EC 3.4.22.-]
- ATG3 (104831665): ubiquitin-like-conjugating enzyme ATG3 [K08343]
- IGBP1 (104834786): immunoglobulin-binding protein 1 [K17606]
- ATG10 (104838358): ubiquitin-like-conjugating enzyme ATG10 [K17888]
- ATG16L1 (104832167): autophagy-related protein 16-1 [K17890]
- ATG2B (104841901): autophagy-related protein 2 [K17906]
- ATG9B (104828466): autophagy-related protein 9 [K17907]
- ATG9A (104832050): autophagy-related protein 9 [K17907]
- WIPI2 (104833575): autophagy-related protein 18 [K17908]
- WIPI1 (104838789): autophagy-related protein 18 [K17908]
- ATG101 (104831148): autophagy-related protein 101 [K19730]

This pathway is Autophagy - other - Haliaeetus leucocephalus (bald eagle).
KEGG pathway hle04136
Class: Cellular Processes > Transport and catabolism
